Organism: Lactuca sativa
Source: MapMan bin assignment (PLAZA 5.0)

Subunit 1 (1):
Lsat_1_v5_gn_3_5900

Subunit 2 (2):
Lsat_1_v5_gn_2_114740, Lsat_1_v5_gn_9_69261

MapMan bin: RNA biosynthesis > DNA-dependent RNA polymerase (Pol) complexes > Pol IV catalytic components
Identifier: 15.1.4
Parent bin: RNA biosynthesis > DNA-dependent RNA polymerase (Pol) complexes
Child terms with annotated genes: RNA biosynthesis > DNA-dependent RNA polymerase (Pol) complexes > Pol IV catalytic components > subunit 1 (1); RNA biosynthesis > DNA-dependent RNA polymerase (Pol) complexes > Pol IV catalytic components > subunit 2 (2)
